Activation of inflammatory caspases

Organism: Drosophila melanogaster
Source: Reactome R-DME-9686114

Inferred computationally, by protein orthology, from the curated human pathway; names of forms and residue numbers follow that pathway's proteins.

Part of: Innate Immune System
Child pathways:
- CASP5 inflammasome assembly
- CASP4 inflammasome assembly

Evidence (PubMed): 37993712, 26174085, 26173988, 26375259, 10986288, 23887873, 27281216, 30154447, 32152420, 12620239, 38106412, 22002608, 26508369, 27383986, 29177860, 38103201, 38837391, 15498465, 37993714, 24031018, 16893518, 36776855, 35080918, 31690840, 26750439, 25119034, 27418190, 16317003, 33692549, 26375003, 27339137, 25964352

Genes (sub-pathways included) (18): CG43366, Dredd, Spn100A, Spn27A, Spn31A, Spn42Da, Spn42Db, Spn42Dc, Spn47C, Spn55B, Spn75F, Spn77Ba, Spn77Bb, Spn77Bc, Spn85F, Spn88Ea, Spn88Eb, nec